EMBL GEMs Thalassospira profundimaris WP0211: Aromatic Compounds Degradation, B Ketoadipate pathway
Organism: Thalassospira profundimaris WP0211
16 reactions and 11 genes.
The model file names no subsystems; reactions are grouped by the subsystem or pathway that their identifiers have in BiGG, VMH, KEGG or MetaCyc, so a group may be only a fragment of its pathway.

- ATP + CoA + Trans 4 Hydroxycinnamate -> AMP + Diphosphate + P coumaroyl CoA C30H38N7O18P3S1 in the cytosol. 4-Coumarate:Coa Ligase (AMP-Forming) (EC 6.2.1.12), encoded by WP_008889943.1.
- H2O + P coumaroyl CoA C30H38N7O18P3S1 -> Acetyl-CoA + 4-Hydroxybenzaldehyde in the cytosol. Enoyl CoA hydratasealdolase, no gene assigned.
- 4-Hydroxybenzoate + H+ + NADPH + O2 -> H2O + NADP+ + 3,4-Dihydroxybenzoate in the cytosol. 4 hydroxybenzoate NADPHoxygen oxidoreductase  3 hydroxylating (EC 1.14.13.33), encoded by WP_008891926.1.
- O2 + 3,4-Dihydroxybenzoate -> 2 H+ + Cis,cis-Butadiene-1,2,4-tricarboxylate in the cytosol. Protocatechuate 3 4 dioxygenase (EC 1.13.11.3), encoded by WP_008889706.1 and WP_008889707.1.
- H+ + Cis,cis-Butadiene-1,2,4-tricarboxylate -> 4-Carboxymuconolactone in the cytosol. MUCCY kt (EC 5.5.1.2), encoded by WP_008891891.1.
- H+ + 4-Carboxymuconolactone -> CO2 + 5-Oxo-4,5-dihydrofuran-2-acetate in the cytosol. 4CMLCL kt (EC 4.1.1.44), encoded by WP_008891897.1.
- H2O + 5-Oxo-4,5-dihydrofuran-2-acetate -> H+ + 3-Oxoadipate in the cytosol. 3-oxoadipate enol-lactone hydrolase (EC 3.1.1.24), encoded by WP_008891898.1.
- Succinyl-CoA + 3-Oxoadipate -> 3-Oxoadipyl-CoA + Succinate in the cytosol. 3-oxoadipate CoA-transferase (EC 2.8.3.6), no gene assigned.
- ATP + CoA + 3,4-Dihydroxy-trans-cinnamate -> AMP + Diphosphate + Caffeoyl-CoA in the cytosol. Feruloyl coenzyme A synthetase  AMP forming (EC 6.2.1.12), encoded by WP_008889943.1.
- H2O + Caffeoyl-CoA -> Acetyl-CoA + 3,4-dihydroxybenzaldehyde in the cytosol. Enoyl CoA hydratasealdolase, no gene assigned.
- H2O + NAD+ + 3,4-dihydroxybenzaldehyde -> 2 H+ + NADH + 3,4-Dihydroxybenzoate in the cytosol. VNDH 3, encoded by WP_008892042.1.
- 3-Dehydroshikimate -> H2O + 3,4-Dihydroxybenzoate in the cytosol. Dehydroshikimate dehydratase (EC 4.2.1.118), encoded by WP_008889078.1.
- ATP + CoA + Ferulate -> AMP + Diphosphate + Feruloyl-CoA in the cytosol. Feruloyl coenzyme A synthetase  AMP forming (EC 6.2.1.34), encoded by WP_008889943.1.
- H2O + Feruloyl-CoA -> Acetyl-CoA + Vanillin in the cytosol. Enoyl coa hydratasealdolase (EC 4.1.2.41), no gene assigned.
- H2O + NAD+ + Vanillin -> 2 H+ + NADH + Vanillate in the cytosol. VanillinNAD oxidoreductase (EC 1.2.1.67), encoded by WP_008892042.1.
- H+ + NADH + O2 + Vanillate -> Formaldehyde + H2O + NAD+ + 3,4-Dihydroxybenzoate in the cytosol. Vanillateoxygen oxidoreductase  demethylating (EC 1.14.13.82), encoded by WP_008889504.1 and WP_008892017.1.

Genes: WP_008889943.1, WP_008891897.1, WP_008891926.1, WP_008889078.1, WP_008891891.1, WP_008891898.1, WP_008889706.1, WP_008889707.1, WP_008892042.1, WP_008889504.1, WP_008892017.1